# ATP-dependent chromatin remodeling - Anolis sagrei ordinatus (Brown anole)
KEGG pathway asao03082
Organism: Anolis sagrei ordinatus (Brown anole) (Eukaryotes > Animals > Reptiles > Squamata)
Derived from the reference map by orthology, which does not show that the pathway is active here.
Class: Genetic Information Processing > Chromosome

## Genes
POLE3 (132763608): DNA polymerase epsilon subunit 3 [K02326; EC 2.7.7.7]
RUVBL1 (132769319): ruvB-like 1 [K04499; EC 5.6.2.4]
UCHL5 (132774426): ubiquitin carboxyl-terminal hydrolase isozyme L5 [K05610; EC 3.4.19.12]
132762478: actin, cytoplasmic type 5 [K05692]
132762480: actin-like [K05692]
132762481: actin, clone 302-like isoform X1 [K05692]
132762738: actin, clone 302-like [K05692]
132764636: actin, clone 302-like [K05692]
132764637: actin, clone 302-like [K05692]
132764638: actin, clone 302-like [K05692]
ACTG1 (132768424): actin, cytoplasmic 2 [K05692]
ACTRT3 (132770522): actin-related protein T3 isoform X1 [K05692]
ACTB (132780002): actin, cytoplasmic 1 [K05692]
HDAC2 (132760882): histone deacetylase 2 isoform X1 [K06067; EC 3.5.1.98]
HDAC1 (132780431): histone deacetylase 1 isoform X1 [K06067; EC 3.5.1.98]
TRRAP (132780040): transformation\/transcription domain-associated protein [K08874]
YY1 (132762515): transcriptional repressor protein YY1 isoform X1 [K09201]
RBBP4 (132780412): histone-binding protein RBBP4 isoform X1 [K10752]
132765153: histone H2A-like [K11251]
132765154: histone H2A-like [K11251]
132765562: histone H2A type 2-C-like [K11251]
132766737: histone H2A-like [K11251]
132768169: histone H2A type 2-C-like [K11251]
132768170: late histone H2A.2.2-like [K11251]
132768172: histone H2A type 2-C [K11251]
132768898: core histone macro-H2A.1 isoform X1 [K11251]
132769310: histone H2A type 2-B-like [K11251]
132771177: core histone macro-H2A.2 [K11251]
132771582: histone H2A, sperm-like isoform X1 [K11251]
132771583: histone H2A, sperm-like [K11251]
132775432: histone H2A-beta, sperm-like [K11251]
132776967: histone H2A.Z [K11251]
132777584: histone H2A type 2-C-like [K11251]
132777585: histone H2A type 2-C-like [K11251]
132777671: histone H2A type 2-C-like [K11251]
132777673: histone H2A type 1-E [K11251]
132777687: histone H2A type 2-C-like [K11251]
132782428: histone H2A-beta, sperm [K11251]
132782596: histone H2A.V [K11251]
KAT5 (132764273): histone acetyltransferase KAT5 isoform X1 [K11304; EC 2.3.1.48]
ING3 (132776269): inhibitor of growth protein 3 isoform X1 [K11319]
EP400 (132781406): E1A-binding protein p400 isoform X1 [K11320; EC 5.6.2.-]
BRD8 (132769070): bromodomain-containing protein 8 isoform X1 [K11321]
EPC2 (132775675): enhancer of polycomb homolog 2 [K11322]
EPC1 (132778949): enhancer of polycomb homolog 1 isoform X1 [K11322]
DMAP1 (132773832): DNA methyltransferase 1-associated protein 1 [K11324]
RUVBL2 (132778088): ruvB-like 2 [K11338; EC 5.6.2.3]
MORF4L1 (132762433): mortality factor 4-like protein 1 isoform X1 [K11339]
ACTL6A (132770487): actin-like protein 6A [K11340]
YEATS4 (132776172): YEATS domain-containing protein 4 [K11341]
MRGBP (132773056): MRG\/MORF4L-binding protein [K11343]
MEAF6 (132780672): chromatin modification-related protein MEAF6 [K11344]
MBD2 (132766881): methyl-CpG-binding domain protein 2 [K11590]
MBD3 (132781092): methyl-CpG-binding domain protein 3 isoform X1 [K11591]
CHD3 (132779172): chromodomain-helicase-DNA-binding protein 3 [K11642; EC 5.6.2.-]
CHD4 (132767549): chromodomain-helicase-DNA-binding protein 4 isoform X1 [K11643; EC 5.6.2.-]
SMARCA2 (132767380): probable global transcription activator SNF2L2 isoform X1 [K11647; EC 5.6.2.-]
SMARCA4 (132767916): transcription activator BRG1 isoform X1 [K11647; EC 5.6.2.-]
SMARCB1 (132777466): SWI\/SNF-related matrix-associated actin-dependent regulator of chromatin subfamily B member 1 [K11648]
SMARCC2 (132768327): SWI\/SNF complex subunit SMARCC2 isoform X1 [K11649]
SMARCC1 (132779062): SWI\/SNF complex subunit SMARCC1 isoform X1 [K11649]
SMARCD1 (132768291): SWI\/SNF-related matrix-associated actin-dependent regulator of chromatin subfamily D member 1 isoform X1 [K11650]
SMARCD2 (132778225): SWI\/SNF-related matrix-associated actin-dependent regulator of chromatin subfamily D member 2 [K11650]
SMARCD3 (132779109): SWI\/SNF-related matrix-associated actin-dependent regulator of chromatin subfamily D member 3 isoform X1 [K11650]
SMARCE1 (132778254): SWI\/SNF-related matrix-associated actin-dependent regulator of chromatin subfamily E member 1 isoform X1 [K11651]
ACTL6B (132777496): actin-like protein 6B [K11652]
132779164: actin-like protein 6B [K11652]
ARID1B (132761078): AT-rich interactive domain-containing protein 1B isoform X1 [K11653]
ARID1A (132780747): AT-rich interactive domain-containing protein 1A [K11653]
SMARCA5 (132776829): SWI\/SNF-related matrix-associated actin-dependent regulator of chromatin subfamily A member 5 [K11654; EC 5.6.2.-]
BAZ1A (132765100): bromodomain adjacent to zinc finger domain protein 1A [K11655]
CHRAC1 (132775131): chromatin accessibility complex protein 1 [K11656]
RSF1 (132772279): remodeling and spacing factor 1 [K11657]
BAZ1B (132763431): tyrosine-protein kinase BAZ1B [K11658]
MTA3 (132761475): metastasis-associated protein MTA3 isoform X1 [K11660]
MTA2 (132764309): metastasis-associated protein MTA2 isoform X1 [K11660]
MTA1 (132774299): metastasis-associated protein MTA1 isoform X1 [K11660]
SRCAP (132777770): helicase SRCAP isoform X1 [K11661; EC 5.6.2.-]
ACTR6 (132776062): actin-related protein 6 [K11662]
ZNHIT1 (132779309): zinc finger HIT domain-containing protein 1 [K11663]
VPS72 (132764148): vacuolar protein sorting-associated protein 72 homolog [K11664]
INO80 (132766242): chromatin-remodeling ATPase INO80 isoform X1 [K11665; EC 5.6.2.-]
INO80B (132775525): INO80 complex subunit B [K11666]
INO80C (132770353): INO80 complex subunit C [K11667]
INO80D (132779141): INO80 complex subunit D [K11668]
INO80E (132777792): INO80 complex subunit E isoform X1 [K11669]
132764633: TCF3 fusion partner homolog [K11670]
TFPT (132777867): TCF3 fusion partner [K11670]
NFRKB (132782725): nuclear factor related to kappa-B-binding protein isoform X1 [K11671]
ACTR5 (132773212): actin-related protein 5 [K11672]
ACTR8 (132769271): actin-related protein 8 [K11673]
MCRS1 (132768236): microspherule protein 1 [K11674]
BRD7 (132783203): bromodomain-containing protein 7 [K11723]
SMARCA1 (132762961): probable global transcription activator SNF2L1 [K11727; EC 5.6.2.-]
BPTF (132767776): nucleosome-remodeling factor subunit BPTF isoform X1 [K11728]
PBRM1 (132769187): protein polybromo-1 isoform X1 [K11757]
ARID2 (132776213): AT-rich interactive domain-containing protein 2 isoform X1 [K11765]
DPF2 (132764263): zinc finger protein ubi-d4 isoform X1 [K13196]
BAZ2A (132768309): bromodomain adjacent to zinc finger domain protein 2A isoform X1 [K15224]
SS18L1 (132773068): calcium-responsive transactivator [K15623]
SS18 (132774777): protein SSXT isoform X1 [K15623]
BRD9 (132778478): bromodomain-containing protein 9 isoform X1 [K22184]
132767476: PHD finger protein 10-like [K22197]
PHF10 (132775680): PHD finger protein 10 isoform X1 [K22197]
DPF3 (132766959): zinc finger protein DPF3 isoform X1 [K22198]
DPF1 (132780120): zinc finger protein neuro-d4 isoform X1 [K22198]
GATAD2B (132764133): transcriptional repressor p66-beta [K23194]
GATAD2A (132781157): transcriptional repressor p66-alpha isoform X1 [K23194]
PHF6 (132762861): PHD finger protein 6 isoform X1 [K23310]
CUNH17orf49 (132777457): chromatin complexes subunit BAP18 isoform X1 [K23406]
BCL7B (132763328): B-cell CLL\/lymphoma 7 protein family member B [K25605]
BCL7C (132777731): B-cell CLL\/lymphoma 7 protein family member C [K25605]
BCL7A (132781648): B-cell CLL\/lymphoma 7 protein family member A [K25605]
BICRA (132780200): BRD4-interacting chromatin-remodeling complex-associated protein isoform X1 [K25612]
BICRAL (132761466): BRD4-interacting chromatin-remodeling complex-associated protein-like isoform X1 [K25613]
132775766: chromatin remodeling regulator CECR2 [K25830]
BAZ2B (132776178): bromodomain adjacent to zinc finger domain protein 2B isoform X1 [K26167]
CDK2AP1 (132781347): cyclin-dependent kinase 2-associated protein 1 isoform X1 [K26454]
CDK2AP2 (132772531): cyclin-dependent kinase 2-associated protein 2 isoform X1 [K26455]
